MapMan bin: Protein modification > lipidation > glycophosphatidylinositol (GPI) anchor addition > GPI pre-assembly > phosphoethanolamine transferase-I (PIG-N)
Species: Musa acuminata
Database: MapMan bin assignment (PLAZA 5.0)
Identifier: 18.3.4.1.6
Parent bin: Protein modification > lipidation > glycophosphatidylinositol (GPI) anchor addition > GPI pre-assembly

Genes assigned to this bin (1):
- Ma10_g31220
